Gluconeogenesis in Pogonomyrmex barbatus

Class: Carbohydrate biosynthesis. Proteins placed by automatic annotation (unreviewed entries).

Member: fructose-bisphosphatase (EC 3.1.3.11). Genes: LOC105428157 (A0A6I9X2K6)
  beta-D-fructose 1,6-bisphosphate + H2O = beta-D-fructose 6-phosphate + phosphate [RHEA:11064]
Member: triose-phosphate isomerase (EC 5.3.1.1). Genes: LOC105433838 (A0A6I9WTZ5)
  D-glyceraldehyde 3-phosphate = dihydroxyacetone phosphate [RHEA:18585]
